guanosine nucleotides degradation I in Saccharina japonica
Subsystem of sjapgem S.japonica carotenoid curated, a genome-scale metabolic model of Saccharina japonica. It holds 3 reactions and 16 genes.

1. 5'-nucleotidase
   GMP + H2O -> guanosine + phosphate  (cytosol)
   Genes: (SJ15366) or (SJ18402) or (SJ16098) or (SJ09030) or (SJ18895) or (SJ04587)

2. purine nucleosidase
   xanthosine + H2O -> D-ribofuranose + xanthine  (cytosol)
   Genes: (SJ14933) or (SJ02916)

3. xanthine:NAD+ oxidoreductase
   H2O + xanthine + NAD+ <-> urate + NADH + H+  (cytosol)
   Genes: (SJ05660) or (SJ05674) or (SJ05668) or (SJ13098) or (SJ13100) or (SJ05673) or (SJ13095) or (SJ13101)

Genes: SJ15366, SJ18402, SJ16098, SJ09030, SJ18895, SJ04587, SJ14933, SJ02916, SJ05660, SJ05674, SJ05668, SJ13098, SJ13100, SJ05673, SJ13095, SJ13101